A KEGG organism pathway
Organism: Tessaracoccus lacteus (Prokaryotes > Bacteria > Actinomycetota > Tessaracoccus)
The steps and any description are KEGG's general ones. This genome's genes are matched to them by orthology.
Only part of this genome's gene assignments is listed here.

## Genes
QH948_05275: polyribonucleotide nucleotidyltransferase [K00962; EC 2.7.7.8]
eno (QH948_11150): enolase 1/2/3 [K01689; EC 4.2.1.11]
rho (QH948_07865): transcription termination factor Rho [K03628]
dnaK (QH948_12385): molecular chaperone DnaK [K04043]
groL (QH948_10365): chaperonin GroEL [K04077; EC 5.6.1.7]
groL (QH948_11705): chaperonin GroEL [K04077; EC 5.6.1.7]
rny (QH948_08455): ribonucrease Y [K18682; EC 3.1.-.-]
ppk2 (QH948_02825): polyphosphate kinase [K22468; EC 2.7.4.34]

The pathway described above: RNA degradation - Tessaracoccus lacteus
KEGG pathway tls03018
Class: Genetic Information Processing > Folding, sorting and degradation

The correct processing, quality control and turnover of cellular RNA molecules are critical to many aspects in the expression of genetic information. In eukaryotes, two major pathways of mRNA decay exist and both pathways are initiated by poly(A) shortening of the mRNA. In the 5' to 3' pathway, this is followed by decapping which then permits the 5' to 3' exonucleolytic degradation of transcripts. In the 3' to 5' pathway, the exosome, a large multisubunit complex, plays a key role. The exosome exists in archaeal cells, too. In bacteria, endoribonuclease E, a key enzyme involved in RNA decay and processing, organizes a protein complex called degradosome. RNase E or R interacts with the phosphate-dependent exoribonuclease polynucleotide phosphorylase, DEAD-box helicases, and additional factors in the RNA-degrading complex.
